Pentose phosphate pathway in Coxiella-like endosymbiont of Amblyomma americanum

Genome GCF_002850495.1 (Gammaproteobacteria); 3 of 8 orthologous groups present.

- Rpe, Ribulose-5-phosphate 3-epimerase (COG0036; EC 5.1.3.1): B1F76_RS00160 (WP_230206106.1, 221 aa)
  D-ribulose 5-phosphate = D-xylulose 5-phosphate
- RpiA, Ribose 5-phosphate isomerase A (COG0120; EC 5.3.1.6): B1F76_RS00120 (WP_039669744.1, 221 aa)
  aldehydo-D-ribose 5-phosphate = D-ribulose 5-phosphate
- TktA, Transketolase (COG0021; EC 2.2.1.1): B1F76_RS00220 (WP_039669758.1, 671 aa)
  D-sedoheptulose 7-phosphate + D-glyceraldehyde 3-phosphate = aldehydo-D-ribose 5-phosphate + D-xylulose 5-phosphate
Not found in this genome: Zwf (COG0364), Pgl (COG0363), Gnd (COG0362), RpiB (COG0698), TalB (COG0176)
